AGORA2 Veillonella parvula ACS 068 V Sch12: Starch and sucrose metabolism
Organism: Veillonella parvula ACS 068 V Sch12
3 reactions and 9 genes.

1. 3 phospho D glyceroyl phosphate alpha D glucose 1 phosphate 6 phosphotransferase (G16BPS)
   3-Phospho-D-glyceroyl phosphate + D-Glucose 1-phosphate ⇌ 3-Phospho-D-glycerate + Alpha-D-Glucose 1,6-bisphosphate  (cytosol)
   Genes: HMPREF9323_RS02840 or WP_071815110.1

2. maltose trehalose isomerase (MTI), EC 5.4.99.16
   Trehalose ⇌ Maltose  (cytosol)
   Genes: scpA [WP_004694550.1] or WP_004698198.1 or CKV63_RS06350 [WP_004696492.1] or WP_004698747.1 or HMPREF9323_RS09435

3. Sucrose:sucrose 1F-beta-D-fructosyltransferase (S1FBFRCTSLT)
   2 Sucrose ⇌ 1F-beta-D-Fructosylsucrose + D-glucose  (cytosol)
   Genes: WP_004697792.1 or HMPREF9323_RS04290

Genes: HMPREF9323_RS02840, WP_071815110.1, scpA, WP_004698198.1, CKV63_RS06350, WP_004698747.1, HMPREF9323_RS09435, WP_004697792.1, HMPREF9323_RS04290